Valine, leucine and isoleucine degradation - Octadecabacter arcticus
KEGG pathway oar00280
Organism: Octadecabacter arcticus (Prokaryotes > Bacteria > Alphaproteobacteria > Octadecabacter)
Projected from a reference pathway through KEGG orthologs, so not all of it need apply to this organism.
Class: Metabolism > Amino acid metabolism

Propanoyl-CoA metabolism, propanoyl-CoA => succinyl-CoA (module M00741, complete in this genome):
Step 1: Propanoyl-CoA => (S)-Methylmalonyl-CoA. ATP + Propanoyl-CoA + HCO3- <=> ADP + Orthophosphate + (S)-Methylmalonyl-CoA (R01859, EC 6.4.1.3). Catalysed by propionyl-CoA carboxylase alpha subunit: accC1 (OA238_c05970); propionyl-CoA carboxylase beta subunit: OA238_c05940.
Step 2: (S)-Methylmalonyl-CoA <=> (R)-Methylmalonyl-CoA. (R)-Methylmalonyl-CoA <=> (S)-Methylmalonyl-CoA (R02765, EC 5.1.99.1). Catalysed by methylmalonyl-CoA/ethylmalonyl-CoA epimerase: OA238_c33680.
Step 3: (R)-Methylmalonyl-CoA <=> Succinyl-CoA (R00833, EC 5.4.99.2). Catalysed by methylmalonyl-CoA mutase: mutB2 (OA238_c06000).

Leucine degradation, leucine => acetoacetate + acetyl-CoA (module M00036, partly present):
Step 1: L-Leucine <=> 4-Methyl-2-oxopentanoate. L-Leucine + 2-Oxoglutarate <=> 4-Methyl-2-oxopentanoate + L-Glutamate (R01090, EC 2.6.1.42). Catalysed by branched-chain amino acid aminotransferase: OA238_c16910, ilvE (OA238_c46930).
Step 2: 4-Methyl-2-oxopentanoate + Enzyme N6-(lipoyl)lysine => [Dihydrolipoyllysine-residue (2-methylpropanoyl)transferase] S-(3-methylbutanoyl)dihydrolipoyllysine. Reaction R07601 then R07602. No gene is listed for this step.
Step 3: [Dihydrolipoyllysine-residue (2-methylpropanoyl)transferase] S-(3-methylbutanoyl)dihydrolipoyllysine => 3-Methylbutanoyl-CoA + Enzyme N6-(dihydrolipoyl)lysine. Reaction R04097. No gene is listed for this step.
Step 4: Enzyme N6-(dihydrolipoyl)lysine => Enzyme N6-(lipoyl)lysine. Enzyme N6-(dihydrolipoyl)lysine + NAD+ <=> Enzyme N6-(lipoyl)lysine + NADH + H+ (R07618, EC 1.8.1.4). Catalysed by dihydrolipoyl dehydrogenase: lpdA1 (OA238_c04150), lpdA2 (OA238_c11670), lpdA4 (OA238_c43210).
Step 5: From the product of step 3: 3-Methylbutanoyl-CoA => 3-Methylcrotonyl-CoA. 3-Methylbutanoyl-CoA + FAD <=> 3-Methylcrotonyl-CoA + FADH2 (R04095, EC 1.3.8.4, 1.3.8.7). Catalysed by acyl-CoA dehydrogenase: OA238_c47100; isovaleryl-CoA dehydrogenase: OA238_c28830.
Step 6: 3-Methylcrotonyl-CoA => 3-Methylglutaconyl-CoA. ATP + 3-Methylcrotonyl-CoA + HCO3- <=> ADP + Orthophosphate + 3-Methylglutaconyl-CoA (R04138, EC 6.4.1.4). Catalysed by 3-methylcrotonyl-CoA carboxylase alpha subunit: mccA (OA238_c28780); 3-methylcrotonyl-CoA carboxylase beta subunit: mccB (OA238_c28800).
Step 7: 3-Methylglutaconyl-CoA <=> (S)-3-Hydroxy-3-methylglutaryl-CoA. (S)-3-Hydroxy-3-methylglutaryl-CoA <=> 3-Methylglutaconyl-CoA + H2O (R02085, EC 4.2.1.18). Catalysed by methylglutaconyl-CoA hydratase: OA238_c28760.
Step 8: (S)-3-Hydroxy-3-methylglutaryl-CoA => Acetoacetate. (S)-3-Hydroxy-3-methylglutaryl-CoA <=> Acetyl-CoA + Acetoacetate (R01360, EC 4.1.3.4). Catalysed by hydroxymethylglutaryl-CoA lyase: mvaB (OA238_c28770).

Further reactions:
- (S)-2-Methylbutanoyl-CoA => 2-Methylbut-2-enoyl-CoA. (S)-2-Methylbutanoyl-CoA + Acceptor <=> 2-Methylbut-2-enoyl-CoA + Reduced acceptor (R03172, EC 1.3.8.7). Catalysed by acyl-CoA dehydrogenase: OA238_c47100.
- 2-Methylbut-2-enoyl-CoA => (2S,3S)-3-Hydroxy-2-methylbutanoyl-CoA. (2S,3S)-3-Hydroxy-2-methylbutanoyl-CoA <=> 2-Methylbut-2-enoyl-CoA + H2O (R04204, EC 4.2.1.17). Catalysed by 3-hydroxyacyl-CoA dehydrogenase / enoyl-CoA hydratase / 3-hydroxybutyryl-CoA epimerase: fadJ (OA238_c33070).
- (2S,3S)-3-Hydroxy-2-methylbutanoyl-CoA <=> 2-Methylacetoacetyl-CoA. (2S,3S)-3-Hydroxy-2-methylbutanoyl-CoA + NAD+ <=> 2-Methylacetoacetyl-CoA + NADH + H+ (R04203, EC 1.1.1.35). Catalysed by 3-hydroxyacyl-CoA dehydrogenase / enoyl-CoA hydratase / 3-hydroxybutyryl-CoA epimerase: fadJ.
- Acetyl-CoA <=> Acetoacetyl-CoA. 2 Acetyl-CoA <=> CoA + Acetoacetyl-CoA (R00238, EC 2.3.1.9). Catalysed by acetyl-CoA C-acetyltransferase: OA238_160p1440, phaA1 (OA238_c00230), fadA (OA238_c33060), phaA2 (OA238_c37860), thlA (OA238_c40960), OA238_c42670.
- 2-Methylpropanoyl-CoA => 2-Methylprop-2-enoyl-CoA. 2-Methylpropanoyl-CoA + Acceptor <=> 2-Methylprop-2-enoyl-CoA + Reduced acceptor (R02661, EC 1.3.8.7). Catalysed by acyl-CoA dehydrogenase: OA238_c47100.
- 2-Methylprop-2-enoyl-CoA => (S)-3-Hydroxyisobutyryl-CoA. 2-Methylprop-2-enoyl-CoA + H2O <=> (S)-3-Hydroxyisobutyryl-CoA (R04224, EC 4.2.1.17). Catalysed by 3-hydroxyacyl-CoA dehydrogenase / enoyl-CoA hydratase / 3-hydroxybutyryl-CoA epimerase: fadJ.
- (S)-3-Hydroxyisobutyrate <=> (S)-Methylmalonate semialdehyde. (S)-3-Hydroxyisobutyrate + NAD+ <=> (S)-Methylmalonate semialdehyde + NADH + H+ (R05066, EC 1.1.1.31). Catalysed by 3-hydroxyisobutyrate dehydrogenase: OA238_c11700, OA238_c19270.
- (S)-Methylmalonate semialdehyde => Methylmalonate. (S)-Methylmalonate semialdehyde + NAD+ + H2O <=> Methylmalonate + NADH + H+ (R03869, EC 1.2.1.3). Catalysed by aldehyde dehydrogenase (NAD+): OA238_c31390, OA238_c34210, OA238_c35010, OA238_c44970, OA238_c47800.
- 3-Methylcrotonyl-CoA <=> 3-Hydroxyisovaleryl-CoA. 3-Hydroxyisovaleryl-CoA <=> 3-Methylcrotonyl-CoA + H2O (R04137, EC 4.2.1.17). Catalysed by 3-hydroxyacyl-CoA dehydrogenase / enoyl-CoA hydratase / 3-hydroxybutyryl-CoA epimerase: fadJ.
- Acetoacetate <=> Acetoacetyl-CoA. Succinyl-CoA + Acetoacetate <=> Succinate + Acetoacetyl-CoA (R00410, EC 2.8.3.5). Catalysed by 3-oxoacid CoA-transferase subunit A: OA238_c31710; 3-oxoacid CoA-transferase subunit B: atoA (OA238_c31720).
- L-Valine <=> 3-Methyl-2-oxobutanoic acid. L-Valine + 2-Oxoglutarate <=> 3-Methyl-2-oxobutanoic acid + L-Glutamate (R01214, EC 2.6.1.42). Catalysed by branched-chain amino acid aminotransferase: OA238_c16910, ilvE.
- 2-Methyl-3-oxopropanoate => Propanoyl-CoA. 2-Methyl-3-oxopropanoate + CoA + NAD+ <=> Propanoyl-CoA + CO2 + NADH + H+ (R00922, EC 1.2.1.27). Catalysed by malonate-semialdehyde dehydrogenase (acetylating) / methylmalonate-semialdehyde dehydrogenase: mmsA (OA238_c11770).
- L-Isoleucine <=> (S)-3-Methyl-2-oxopentanoic acid. L-Isoleucine + 2-Oxoglutarate <=> (S)-3-Methyl-2-oxopentanoic acid + L-Glutamate (R02199, EC 2.6.1.42). Catalysed by branched-chain amino acid aminotransferase: OA238_c16910, ilvE.
- L-3-Aminoisobutanoate <=> (S)-Methylmalonate semialdehyde. L-Alanine + (S)-Methylmalonate semialdehyde <=> Pyruvate + L-3-Aminoisobutanoate (R04187, EC 2.6.1.18). Catalysed by beta-alanine--pyruvate transaminase: OA238_c01710.

Compounds on the reference map, across all species:
Acetyl-CoA; Thiamin diphosphate; Succinyl-CoA; Propanoyl-CoA; L-Leucine; 3-Methyl-2-oxobutanoic acid; Acetoacetate; L-Valine; 4-Methyl-2-oxopentanoate; Acetoacetyl-CoA; 2-Methyl-3-oxopropanoate; (S)-3-Hydroxy-3-methylglutaryl-CoA; L-Isoleucine; 2-Methylpropanoyl-CoA; (S)-3-Methyl-2-oxopentanoic acid; (S)-Methylmalonyl-CoA; (R)-3-Amino-2-methylpropanoate; (R)-Methylmalonyl-CoA; Methylmalonate; 3-Methylbutanoyl-CoA; 3-Methylcrotonyl-CoA; 3-Methylglutaconyl-CoA; L-3-Aminoisobutanoate; 2-Methylacetoacetyl-CoA; 2-Methylbut-2-enoyl-CoA; 2-Methylprop-2-enoyl-CoA; (2S,3S)-3-Hydroxy-2-methylbutanoyl-CoA; Branched chain fatty acid; 3-Hydroxyisovaleryl-CoA; (S)-3-Hydroxyisobutyryl-CoA; (S)-3-Hydroxyisobutyrate; (S)-Methylmalonate semialdehyde; Enzyme N6-(lipoyl)lysine; Enzyme N6-(dihydrolipoyl)lysine; 3-Methyl-1-hydroxybutyl-ThPP; [Dihydrolipoyllysine-residue (2-methylpropanoyl)transferase] S-(3-methylbutanoyl)dihydrolipoyllysine; 2-Methyl-1-hydroxypropyl-ThPP; [Dihydrolipoyllysine-residue (2-methylpropanoyl)transferase] S-(2-methylpropanoyl)dihydrolipoyllysine; 2-Methyl-1-hydroxybutyl-ThPP; [Dihydrolipoyllysine-residue (2-methylpropanoyl)transferase] S-(2-methylbutanoyl)dihydrolipoyllysine; (S)-2-Methylbutanoyl-CoA; 3-Hydroxyisovalerate

Modules complete in this genome:
- Propanoyl-CoA metabolism, propanoyl-CoA => succinyl-CoA (M00741)

Related pathways:
- Citrate cycle (TCA cycle); Pyrimidine metabolism; Valine, leucine and isoleucine biosynthesis; Propanoate metabolism; Terpenoid backbone biosynthesis
